# Citrate cycle (TCA cycle) - Erythrobacter mangrovi
KEGG pathway emv00020
Organism: Erythrobacter mangrovi (Prokaryotes > Bacteria > Alphaproteobacteria > Erythrobacter)
Derived from the reference map by orthology, which does not show that the pathway is active here.
Only part of this genome's gene assignments is listed here.
Class: Metabolism > Carbohydrate metabolism

## Citrate cycle (TCA cycle, Krebs cycle) (module M00009, complete in this genome)
1) Acetyl-CoA + Oxaloacetate <=> Citrate. Citrate + CoA <=> Acetyl-CoA + H2O + Oxaloacetate (R00351, EC 2.3.3.1). Catalysed by citrate synthase: HQR01_04655, HQR01_04660, HQR01_09885.
2) Citrate <=> Isocitrate. Citrate <=> cis-Aconitate + H2O (R01325, EC 4.2.1.3). Catalysed by aconitate hydratase A / 2-methylisocitrate dehydratase: acnA (HQR01_03795). Then: Isocitrate <=> cis-Aconitate + H2O (R01900, EC 4.2.1.3). Catalysed by aconitate hydratase A / 2-methylisocitrate dehydratase: acnA. Alternatively: Citrate <=> Isocitrate (R01324, EC 4.2.1.3). Catalysed by aconitate hydratase A / 2-methylisocitrate dehydratase: acnA.
3) Isocitrate => 2-Oxoglutarate. Isocitrate + NADP+ <=> Oxalosuccinate + NADPH + H+ (R01899, EC 1.1.1.42). Catalysed by isocitrate dehydrogenase: HQR01_11050. Then: Oxalosuccinate <=> 2-Oxoglutarate + CO2 (R00268, EC 1.1.1.42). Catalysed by isocitrate dehydrogenase: HQR01_11050. Alternatively: Isocitrate + NADP+ <=> 2-Oxoglutarate + CO2 + NADPH + H+ (R00267, EC 1.1.1.42). Catalysed by isocitrate dehydrogenase: HQR01_11050.
4) 2-Oxoglutarate + Enzyme N6-(lipoyl)lysine => [Dihydrolipoyllysine-residue succinyltransferase] S-succinyldihydrolipoyllysine. 2-Oxoglutarate + Thiamin diphosphate <=> 3-Carboxy-1-hydroxypropyl-ThPP + CO2 (R00621, EC 1.2.4.2). Catalysed by 2-oxoglutarate dehydrogenase E1 component: HQR01_11350. Then: 3-Carboxy-1-hydroxypropyl-ThPP + Enzyme N6-(lipoyl)lysine <=> [Dihydrolipoyllysine-residue succinyltransferase] S-succinyldihydrolipoyllysine + Thiamin diphosphate (R03316, EC 1.2.4.2). Catalysed by 2-oxoglutarate dehydrogenase E1 component: HQR01_11350. Alternatively: 2-Oxoglutarate + Enzyme N6-(lipoyl)lysine <=> [Dihydrolipoyllysine-residue succinyltransferase] S-succinyldihydrolipoyllysine + CO2 (R01700, EC 1.2.4.2). Catalysed by 2-oxoglutarate dehydrogenase E1 component: HQR01_11350.
5) [Dihydrolipoyllysine-residue succinyltransferase] S-succinyldihydrolipoyllysine <=> Succinyl-CoA + Enzyme N6-(dihydrolipoyl)lysine. Succinyl-CoA + Enzyme N6-(dihydrolipoyl)lysine <=> CoA + [Dihydrolipoyllysine-residue succinyltransferase] S-succinyldihydrolipoyllysine (R02570, EC 2.3.1.61). Catalysed by 2-oxoglutarate dehydrogenase E2 component (dihydrolipoamide succinyltransferase): odhB (HQR01_11355).
6) Enzyme N6-(dihydrolipoyl)lysine <=> Enzyme N6-(lipoyl)lysine. Enzyme N6-(dihydrolipoyl)lysine + NAD+ <=> Enzyme N6-(lipoyl)lysine + NADH + H+ (R07618, EC 1.8.1.4). Catalysed by dihydrolipoyl dehydrogenase: lpdA (HQR01_09545), lpdA (HQR01_11360).
- Alternative to steps 4-5: 2-Oxoglutarate <=> Succinyl-CoA. 2 Reduced ferredoxin + Succinyl-CoA + CO2 + 2 H+ <=> 2 Oxidized ferredoxin + 2-Oxoglutarate + CoA (R01197, EC 1.2.7.11, 1.2.7.3). Catalysed by 2-oxoglutarate/2-oxoacid ferredoxin oxidoreductase subunit alpha: HQR01_10315; 2-oxoglutarate/2-oxoacid ferredoxin oxidoreductase subunit beta: HQR01_10310.
7) Succinyl-CoA <=> Succinate. ATP + Succinate + CoA <=> ADP + Orthophosphate + Succinyl-CoA (R00405, EC 6.2.1.5). Catalysed by succinyl-CoA synthetase alpha subunit: sucD (HQR01_11345); succinyl-CoA synthetase beta subunit: sucC (HQR01_06045).
8) Succinate <=> Fumarate. Quinone + Succinate <=> Hydroquinone + Fumarate (R02164, EC 1.3.5.1). Catalysed by succinate dehydrogenase flavoprotein subunit: HQR01_10420; succinate dehydrogenase iron-sulfur subunit: HQR01_10105; succinate dehydrogenase cytochrome b subunit: sdhC (HQR01_10430); succinate dehydrogenase membrane anchor subunit: sdhD (HQR01_10425).
9) Fumarate <=> (S)-Malate. (S)-Malate <=> Fumarate + H2O (R01082, EC 4.2.1.2). Catalysed by fumarate hydratase, class I: HQR01_05595; fumarate hydratase, class II: fumC (HQR01_13610).
10) (S)-Malate <=> Oxaloacetate. (S)-Malate + NAD+ <=> Oxaloacetate + NADH + H+ (R00342, EC 1.1.1.37). Catalysed by malate dehydrogenase: mdh (HQR01_11340).

## Pyruvate oxidation, pyruvate => acetyl-CoA (module M00307, complete in this genome)
1) Pyruvate + Thiamin diphosphate => 2-(alpha-Hydroxyethyl)thiamine diphosphate. Pyruvate + Thiamin diphosphate <=> 2-(alpha-Hydroxyethyl)thiamine diphosphate + CO2 (R00014, EC 1.2.4.1). Catalysed by pyruvate dehydrogenase E1 component subunit alpha: pdhA (HQR01_09750); pyruvate dehydrogenase E1 component subunit beta: HQR01_09745.
2) 2-(alpha-Hydroxyethyl)thiamine diphosphate + Enzyme N6-(lipoyl)lysine <=> [Dihydrolipoyllysine-residue acetyltransferase] S-acetyldihydrolipoyllysine + Thiamin diphosphate (R03270, EC 1.2.4.1). Catalysed by pyruvate dehydrogenase E1 component subunit alpha: pdhA; pyruvate dehydrogenase E1 component subunit beta: HQR01_09745.
3) [Dihydrolipoyllysine-residue acetyltransferase] S-acetyldihydrolipoyllysine <=> Acetyl-CoA + Enzyme N6-(dihydrolipoyl)lysine. Acetyl-CoA + Enzyme N6-(dihydrolipoyl)lysine <=> CoA + [Dihydrolipoyllysine-residue acetyltransferase] S-acetyldihydrolipoyllysine (R02569, EC 2.3.1.12). Catalysed by pyruvate dehydrogenase E2 component (dihydrolipoyllysine-residue acetyltransferase): HQR01_09535.
- Alternative to steps 1-3: Pyruvate => Acetyl-CoA. Pyruvate + CoA + NAD+ <=> Acetyl-CoA + CO2 + NADH + H+ (R00209, EC 1.2.1.104). Catalysed by pyruvate dehydrogenase E1 component subunit alpha: pdhA; pyruvate dehydrogenase E1 component subunit beta: HQR01_09745; dihydrolipoyl dehydrogenase: lpdA; pyruvate dehydrogenase E2 component (dihydrolipoyllysine-residue acetyltransferase): HQR01_09535. Alternatively: 2 Reduced ferredoxin + Acetyl-CoA + CO2 + 2 H+ <=> 2 Oxidized ferredoxin + Pyruvate + CoA (R01196, EC 1.2.7.11). Catalysed by 2-oxoglutarate/2-oxoacid ferredoxin oxidoreductase subunit alpha: HQR01_10315; 2-oxoglutarate/2-oxoacid ferredoxin oxidoreductase subunit beta: HQR01_10310.
4) Enzyme N6-(dihydrolipoyl)lysine <=> Enzyme N6-(lipoyl)lysine. Reaction R07618 (lpdA), as in step 6 of module M00009.

## Further reactions
- Oxaloacetate => Phosphoenolpyruvate. ATP + Oxaloacetate <=> ADP + Phosphoenolpyruvate + CO2 (R00341, EC 4.1.1.49). Catalysed by phosphoenolpyruvate carboxykinase (ATP): HQR01_00970.

## Modules complete in this genome
- Citrate cycle, first carbon oxidation, oxaloacetate => 2-oxoglutarate (M00010)
- Citrate cycle, second carbon oxidation, 2-oxoglutarate => oxaloacetate (M00011)
- Gluconeogenesis, oxaloacetate => fructose-6P (M00003)
- Citrate cycle (TCA cycle, Krebs cycle) (M00009)
- Pyruvate oxidation, pyruvate => acetyl-CoA (M00307)
